A KEGG organism pathway
Organism: Jeotgalibaca porci (Prokaryotes > Bacteria > Bacilli > Jeotgalibaca)
The steps and any description are KEGG's general ones. This genome's genes are matched to them by orthology.

Reactions
Carbamoyl phosphate => Carbamate. ATP + Carbamate <=> ADP + Carbamoyl phosphate (R01395, EC 2.7.2.2). Catalysed by carbamate kinase: arcC (G7058_08825).
Ammonia => L-Glutamine. ATP + L-Glutamate + Ammonia <=> ADP + Orthophosphate + L-Glutamine (R00253, EC 6.3.1.2). Catalysed by glutamine synthetase: glnA (G7058_06310).
L-Glutamate <=> Ammonia. L-Glutamate + NADP+ + H2O <=> 2-Oxoglutarate + Ammonia + NADPH + H+ (R00248, EC 1.4.1.4). Catalysed by glutamate dehydrogenase (NADP+): gdhA (G7058_02385).

Name of this pathway: Nitrogen metabolism - Jeotgalibaca porci
KEGG pathway jpo00910
Class: Metabolism > Energy metabolism

The biological process of the nitrogen cycle is a complex interplay among different microorganisms catalyzing different reactions, where nitrogen is found in various oxidation states ranging from +5 in nitrate to -3 in ammonia. The core nitrogen cycle involves four reduction pathways and two oxidation pathways. Nitrogen fixation is the process of reducing atmospheric molecular nitrogen to ammonia, a biologically useful reduced form incorporated into amino acids and other vital compounds. The ability of fixing atmospheric nitrogen by the nitrogenase enzyme complex is present in restricted prokaryotes (diazotrophs). The other reduction pathways are assimilatory nitrate reduction and dissimilatory nitrate reduction both for conversion to ammonia, and denitrification. Denitrification is a respiration in which nitrate or nitrite is reduced as a terminal electron acceptor under low oxygen or anoxic conditions, producing gaseous nitrogen compounds (N2, NO and N2O) to the atmosphere. The two oxidation pathways are nitrification and anaerobic ammonium oxidation (anammox). Nitrification is the oxidation of ammonia (NH3) with oxygen into nitrite followed by the oxidation of nitrite into nitrate. The first step is performed by ammonia-oxidizing microorganisms (e.g., Nitrosomonas and Nitrosococcus) and the second step by nitrite-oxidizing microorganisms (e.g., Nitrobacter). Anammox is a biochemical process of oxidizing ammonium (NH4+) into dinitrogen gas (N2) using nitrite as an electron acceptor. It occurs in the anammoxosome, a membrane bound compartment inside the cytoplasm, of anammox bacteria (e.g., Planctomycetes).
